Protoporphyrin-IX biosynthesis in Blautia obeum A2-162

Class: Porphyrin-containing compound metabolism. Proteins placed by automatic annotation (unreviewed entries).

Sub-pathway: 5-aminolevulinate from L-glutamyl-tRNA(Glu)
Step 1 of 2: glutamyl-tRNA reductase (EC 1.2.1.70). Genes: hemA (CK5_24600, D4LSL2)
  (S)-4-amino-5-oxopentanoate + tRNA(Glu) + NADP(+) = L-glutamyl-tRNA(Glu) + NADPH + H(+) [RHEA:12344]
Step 2 of 2: glutamate-1-semialdehyde 2,1-aminomutase (EC 5.4.3.8). Genes: hemL (CK5_24650, D4LSL7)
  (S)-4-amino-5-oxopentanoate = 5-aminolevulinate [RHEA:14265]

Sub-pathway: coproporphyrinogen-III from 5-aminolevulinate
Step 1 of 4: porphobilinogen synthase (EC 4.2.1.24). Genes: CK5_24640 (D4LSL6)
  2 5-aminolevulinate = porphobilinogen + 2 H2O + H(+) [RHEA:24064]
